One subsystem of EMBL GEMs Pelomonas puraquae CCUG 52769, a genome-scale metabolic model of Pelomonas puraquae CCUG 52769: 50 reactions and 54 genes.
The model file names no subsystems; reactions are grouped by the subsystem or pathway that their identifiers have in BiGG, VMH, KEGG or MetaCyc, so a group may be only a fragment of its pathway.

reaction | equation | compartment | EC | gene rule | PMID
L-arabinose transport via ABC system | ATP [cytosol] + H2O [cytosol] + L-Arabinose [extracellular space] → ADP [cytosol] + L-Arabinose [cytosol] + H+ [cytosol] + Phosphate [cytosol] | several | 3.6.3.17 | WP_088486000.1 and WP_088486001.1 and WP_088486043.1 | -
L-arabinose transport via proton symport | L-Arabinose [extracellular space] + H+ [extracellular space] ⇌ L-Arabinose [cytosol] + H+ [cytosol] | several | - | WP_088486081.1 | -
L-aspartate transport via ABC system | ATP [cytosol] + H2O [cytosol] + L-Aspartate [extracellular space] → ADP [cytosol] + L-Aspartate [cytosol] + H+ [cytosol] + Phosphate [cytosol] | several | 3.6.3.21 | WP_088481577.1 and WP_088486270.1 and WP_088486271.1 and WP_088486272.1 | -
Calcium efflux  via ABC system | ATP [cytosol] + Calcium [cytosol] + H2O [cytosol] → ADP [cytosol] + H+ [cytosol] + Phosphate [cytosol] + Calcium [extracellular space] | several | 3.6.3, 3.6.3.8 | WP_088486311.1 | -
Calcium transport inout via proton antiporter | Calcium [cytosol] + H+ [extracellular space] ⇌ H+ [cytosol] + Calcium [extracellular space] | several | - | WP_088486070.1 | -
Cadmium transport out via ABC system | ATP [cytosol] + Cadmium [cytosol] + H2O [cytosol] → ADP [cytosol] + H+ [cytosol] + Phosphate [cytosol] + Cadmium [extracellular space] | several | 3.6.3.46 | WP_088481185.1 | -
Cadminum transport out via antiport | Cadmium [cytosol] + H+ [extracellular space] + Potassium [extracellular space] → H+ [cytosol] + Potassium [cytosol] + Cadmium [extracellular space] | several | - | WP_088482642.1 | -
Citrate transport in via Ni complex | Citrate [extracellular space] + H+ [extracellular space] + Nickel [extracellular space] → Citrate [cytosol] + H+ [cytosol] + Nickel [cytosol] | several | - | - | -
Cobalt (Co+2) transport via diffusion (extracellular to cytoplasm) | Co2+ [cytosol] ⇌ Co2+ [extracellular space] | several | - | WP_088481651.1 or WP_088485571.1 | -
Chromate transport out via proton antiport | H+ [extracellular space] + Chromate [cytosol] → H+ [cytosol] + Chromate [extracellular space] | several | - | WP_088482789.1 | -
Copper export via ATPase | ATP [cytosol] + Cu2+ [cytosol] + H2O [cytosol] → ADP [cytosol] + H+ [cytosol] + Phosphate [cytosol] + Cu2+ [extracellular space] | several | 3.6.3.4 | WP_088486139.1 or WP_088486176.1 | -
L cystine transport via ABC system | ATP [cytosol] + H2O [cytosol] + L-Cystathionine [extracellular space] → ADP [cytosol] + L-Cystathionine [cytosol] + H+ [cytosol] + Phosphate [cytosol] | several | - | - | -
Dihydroxyacetone transport via facilitated diffusion | Dihydroxyacetone [extracellular space] ⇌ Dihydroxyacetone [cytosol] | several | - | - | -
Iron (II) transport via ABC system | ATP [cytosol] + H2O [cytosol] + Fe2+ [extracellular space] → ADP [cytosol] + Fe2+ [cytosol] + H+ [cytosol] + Phosphate [cytosol] | several | - | WP_088482186.1 or WP_088484163.1 | -
Iron (III) transport via ABC system | ATP [cytosol] + H2O [cytosol] + Fe3+ [extracellular space] → ADP [cytosol] + Fe3+ [cytosol] + H+ [cytosol] + Phosphate [cytosol] | several | 3.6.3.30 | WP_088484163.1 | -
Folate transport via proton simport | H+ [extracellular space] + Folate [extracellular space] ⇌ H+ [cytosol] + Folate [cytosol] | several | - | - | -
D-fructose transport via PEP:Pyr PTS | Phosphoenolpyruvate [cytosol] + D-Fructose [extracellular space] → D-Fructose 1-phosphate [cytosol] + Pyruvate [cytosol] | several | - | WP_088482728.1 or (WP_088482728.1 and WP_088485585.1 and WP_088485587.1) | -
D-galactonate transport via proton symport, reversible | D-Galactonate [extracellular space] + H+ [extracellular space] ⇌ D-Galactonate [cytosol] + H+ [cytosol] | several | - | - | -
Galactarate transport in via proton symport | H+ [extracellular space] + D Galactarate [extracellular space] → H+ [cytosol] + D Galactarate [cytosol] | several | - | WP_088483779.1 | -
D-galacturonate transport via proton symport, reversible | D-Galacturonate [extracellular space] + H+ [extracellular space] ⇌ D-Galacturonate [cytosol] + H+ [cytosol] | several | - | WP_088483100.1 | -
D-glucuronate transport via proton symport, reversible | D-Glucuronate [extracellular space] + H+ [extracellular space] ⇌ D-Glucuronate [cytosol] + H+ [cytosol] | several | - | WP_088483100.1 | -
L-glutamate transport via ABC system | ATP [cytosol] + H2O [cytosol] + L-Glutamate [extracellular space] → ADP [cytosol] + L-Glutamate [cytosol] + H+ [cytosol] + Phosphate [cytosol] | several | 3.6.3.21 | (WP_088484001.1 and WP_088485269.1) or (WP_088481577.1 and WP_088486270.1 and WP_088486271.1 and WP_088486272.1) | -
Glycine betaine transport via proton symport, reversible | Glycine betaine [extracellular space] + H+ [extracellular space] ⇌ Glycine betaine [cytosol] + H+ [cytosol] | several | - | - | -
Glycerol transport via uniport (facilitated diffusion) | Glycerol [extracellular space] → Glycerol [cytosol] | several | - | WP_088484309.1 | -
Hexadecanoate transport via proton symport | H+ [periplasm] + Hexadecanoate (n-C16:0) [periplasm] → H+ [cytosol] + Hexadecanoate (n-C16:0) [cytosol] | several | - | WP_088484086.1 | -
L-leucine transport via ABC system | ATP [cytosol] + H2O [cytosol] + L-Leucine [extracellular space] → ADP [cytosol] + H+ [cytosol] + L-Leucine [cytosol] + Phosphate [cytosol] | several | - | WP_088481572.1 and WP_088481574.1 and WP_088481709.1 and WP_088484749.1 and WP_088486094.1 | -
L lysine transport out via proton antiport reversible | L-Lysine [cytosol] + H+ [extracellular space] → H+ [cytosol] + L-Lysine [extracellular space] | several | - | WP_088485533.1 | -
Malate transport via diffusion (periplasm to cytosol) | H+ [periplasm] + L-Malate [periplasm] ⇌ H+ [cytosol] + L-Malate [cytosol] | several | - | - | -
Mannotetraose transport via ABC transporter | ATP [cytosol] + H2O [cytosol] + Mannotetraose [extracellular space] → ADP [cytosol] + H+ [cytosol] + Phosphate [cytosol] + Mannotetraose [cytosol] | several | - | - | -
Magnesium transport in/out via permease (no H+) | Magnesium [extracellular space] → Magnesium [cytosol] | several | - | WP_088481651.1 or WP_088485571.1 | -
Manganese transport in via proton symport | H+ [extracellular space] + Mn2+ [extracellular space] → H+ [cytosol] + Mn2+ [cytosol] | several | - | WP_088485134.1 | -
Molybdate transport via ABC system | ATP [cytosol] + H2O [cytosol] + Molybdate [extracellular space] → ADP [cytosol] + H+ [cytosol] + Molybdate [cytosol] + Phosphate [cytosol] | several | 3.6.3.29 | WP_088483111.1 and WP_088484556.1 and WP_088484557.1 and WP_088484558.1 | -
O-antigen unit (O5) translocase | H+ [periplasm] + Undecaprenyl diphosphate galactose-rhamnose-mannose-abequose-acetyl [cytosol] → H+ [cytosol] + Undecaprenyl diphosphate galactose-rhamnose-mannose-abequose-acetyl [periplasm] | several | - | - | -
O-antigen unit (O5) translocase | Undecaprenyl diphosphate galactose-rhamnose-mannose-abequose-acetyl [periplasm] → Undecaprenyl diphosphate galactose-rhamnose-mannose-abequose-acetyl [extracellular space] | several | - | - | -
Octadecanoate transport via proton symport | H+ [periplasm] + Octadecanoate (n-C18:0) [periplasm] → H+ [cytosol] + Octadecanoate (n-C18:0) [cytosol] | several | - | WP_088482214.1 | -
Octadecenoate transport via proton symport | H+ [periplasm] + Octadecenoate (n-C18:1) [periplasm] → H+ [cytosol] + Octadecenoate (n-C18:1) [cytosol] | several | - | WP_088482214.1 | -
PACt2r | H+ [extracellular space] + Phenylacetic acid [extracellular space] ⇌ H+ [cytosol] + Phenylacetic acid [cytosol] | several | - | - | -
Phosphate transport via ABC system | ATP [cytosol] + H2O [cytosol] + Phosphate [extracellular space] → ADP [cytosol] + H+ [cytosol] + 2 Phosphate [cytosol] | several | 3.6.3.27 | WP_088481747.1 and WP_088481748.1 and WP_088481749.1 and WP_088482426.1 | -
Raffinose transport in via proton symport | H+ [extracellular space] + Raffinose [extracellular space] → H+ [cytosol] + Raffinose [cytosol] | several | - | - | -
D-ribose transport via ABC system | ATP [cytosol] + H2O [cytosol] + D-Ribose [extracellular space] → ADP [cytosol] + H+ [cytosol] + Phosphate [cytosol] + D-Ribose [cytosol] | several | 3.6.3.17 | WP_088484246.1 and WP_088484247.1 and WP_088484248.1 and WP_088484249.1 | -
SKMt2 | H+ [extracellular space] + Shikimate [extracellular space] ⇌ H+ [cytosol] + Shikimate [cytosol] | several | - | WP_088483166.1 | -
Sulfate transport in via proton symport | H+ [extracellular space] + Sulfate [extracellular space] → H+ [cytosol] + Sulfate [cytosol] | several | - | WP_088484146.1 | -
Sulfur diffusion | Sulfur [extracellular space] ⇌ Sulfur [cytosol] | several | - | none (spontaneous) | -
Sucrose transport via PEP:Pyr PTS | Phosphoenolpyruvate [cytosol] + Sucrose [extracellular space] → Pyruvate [cytosol] + Sucrose 6-phosphate [cytosol] | several | - | - | -
Sulfate transport via ABC system | ATP [cytosol] + H2O [cytosol] + Sulfate [extracellular space] → ADP [cytosol] + H+ [cytosol] + Phosphate [cytosol] + Sulfate [cytosol] | several | 3.6.3.25 | WP_088484146.1 or (WP_088483111.1 and WP_088484556.1 and WP_088484557.1 and WP_088484558.1) | -
Thiosulfate transport via ABC system | ATP [cytosol] + H2O [cytosol] + Thiosulfate [extracellular space] → ADP [cytosol] + H+ [cytosol] + Phosphate [cytosol] + Thiosulfate [cytosol] | several | 3.6.3.25 | WP_088484146.1 or (WP_088483111.1 and WP_088484556.1 and WP_088484557.1 and WP_088484558.1) | -
D-xylose transport via ABC system | ATP [cytosol] + H2O [cytosol] + D-Xylose [extracellular space] → ADP [cytosol] + H+ [cytosol] + Phosphate [cytosol] + D-Xylose [cytosol] | several | - | WP_088482420.1 and WP_088483583.1 and WP_088483584.1 | -
Oligo-xylan ABC transport | ATP [cytosol] + H2O [cytosol] + Xylan (4 backbone units, 1 glcur side chain) [extracellular space] → ADP [cytosol] + H+ [cytosol] + Phosphate [cytosol] + Xylan (4 backbone units, 1 glcur side chain) [cytosol] | several | - | - | -
D-xylose transport in via proton symport | H+ [extracellular space] + D-Xylose [extracellular space] → H+ [cytosol] + D-Xylose [cytosol] | several | - | WP_088483663.1 | -
Zinc transport out via antiport | Zinc [cytosol] + H+ [extracellular space] + Potassium [extracellular space] → H+ [cytosol] + Potassium [cytosol] + Zinc [extracellular space] | several | - | WP_088482642.1 | -

Genes: WP_088486000.1, WP_088486001.1, WP_088486043.1, WP_088486081.1, WP_088481577.1, WP_088486270.1, WP_088486271.1, WP_088486272.1, WP_088486311.1, WP_088486070.1, WP_088481185.1, WP_088482642.1, WP_088481651.1, WP_088485571.1, WP_088482789.1, WP_088486139.1, WP_088486176.1, WP_088482186.1, WP_088484163.1, WP_088482728.1, WP_088485585.1, WP_088485587.1, WP_088483779.1, WP_088483100.1, WP_088484001.1, WP_088485269.1, WP_088484309.1, WP_088484086.1, WP_088481572.1, WP_088481574.1, WP_088481709.1, WP_088484749.1, WP_088486094.1, WP_088485533.1, WP_088485134.1, WP_088483111.1, WP_088484556.1, WP_088484557.1, WP_088484558.1, WP_088482214.1, WP_088481747.1, WP_088481748.1, WP_088481749.1, WP_088482426.1, WP_088484246.1, WP_088484247.1, WP_088484248.1, WP_088484249.1, WP_088483166.1, WP_088484146.1, WP_088482420.1, WP_088483583.1, WP_088483584.1, WP_088483663.1

Subsystem: Transport